A KEGG organism pathway
Organism: Gordonia bronchialis (Prokaryotes > Bacteria > Actinomycetota > Gordonia)
The steps and any description are KEGG's general ones. This genome's genes are matched to them by orthology.

[Reaction sequence 1]
1) Acetyl-CoA + Oxaloacetate <=> Citrate. Citrate + CoA <=> Acetyl-CoA + H2O + Oxaloacetate (R00351, EC 2.3.3.1, 2.3.3.5). Catalysed by citrate synthase: Gbro_1262, Gbro_1270, Gbro_3560, Gbro_3561; 2-methylcitrate synthase: Gbro_1815.
2) Citrate <=> cis-Aconitate. Citrate <=> cis-Aconitate + H2O (R01325, EC 4.2.1.3). Catalysed by aconitate hydratase A / 2-methylisocitrate dehydratase: Gbro_2401, Gbro_4768.
3) cis-Aconitate <=> Isocitrate. Isocitrate <=> cis-Aconitate + H2O (R01900, EC 4.2.1.3). Catalysed by aconitate hydratase A / 2-methylisocitrate dehydratase: Gbro_2401, Gbro_4768.
4) Isocitrate => Glyoxylate. Isocitrate <=> Succinate + Glyoxylate (R00479, EC 4.1.3.1). Catalysed by isocitrate/methylisocitrate lyase: Gbro_0763.
5) Acetyl-CoA + Glyoxylate <=> (S)-Malate. (S)-Malate + CoA <=> Acetyl-CoA + H2O + Glyoxylate (R00472, EC 2.3.3.9). Catalysed by malate synthase: Gbro_2767.
6) (S)-Malate <=> Oxaloacetate. (S)-Malate + NAD+ <=> Oxaloacetate + NADH + H+ (R00342, EC 1.1.1.37). Catalysed by malate dehydrogenase: Gbro_2783.

[Reaction sequence 2]
1) Propanoyl-CoA => (S)-Methylmalonyl-CoA. ATP + Propanoyl-CoA + HCO3- <=> ADP + Orthophosphate + (S)-Methylmalonyl-CoA (R01859, EC 6.4.1.3). Catalysed by acetyl-CoA/propionyl-CoA/long-chain acyl-CoA carboxylase, biotin carboxylase, biotin carboxyl carrier protein: Gbro_1832; acetyl-CoA/propionyl-CoA carboxylase carboxyl transferase subunit: Gbro_3124; propionyl-CoA/long-chain acyl-CoA carboxylase carboxyl transferase subunit: Gbro_1840; acyl-CoA carboxylase epsilon subunit: Gbro_1839.
2) (S)-Methylmalonyl-CoA => (R)-Methylmalonyl-CoA. (R)-Methylmalonyl-CoA <=> (S)-Methylmalonyl-CoA (R02765, EC 5.1.99.1). Catalysed by methylmalonyl-CoA/ethylmalonyl-CoA epimerase: Gbro_1949.
3) (R)-Methylmalonyl-CoA <=> Succinyl-CoA (R00833, EC 5.4.99.2). Catalysed by methylmalonyl-CoA mutase: Gbro_2419, Gbro_2420.

[Further reactions]
- Acetyl-CoA => Acetoacetyl-CoA. 2 Acetyl-CoA <=> CoA + Acetoacetyl-CoA (R00238, EC 2.3.1.9). Catalysed by acetyl-CoA C-acetyltransferase: Gbro_1524, Gbro_1615, Gbro_1950, Gbro_3355, Gbro_3966, Gbro_4166, Gbro_4453, Gbro_4504.
- (2S)-Ethylmalonyl-CoA <=> (2R)-Ethylmalonyl-CoA (R09979, EC 5.1.99.1). Catalysed by methylmalonyl-CoA/ethylmalonyl-CoA epimerase: Gbro_1949.
- 2-Phosphoglycolate => Glycolate. 2-Phosphoglycolate + H2O <=> Glycolate + Orthophosphate (R01334, EC 3.1.3.18). Catalysed by phosphoglycolate phosphatase: Gbro_1301, Gbro_3098.
- Glycolate + Oxygen <=> Glyoxylate + Hydrogen peroxide (R00475, EC 1.1.3.15). Catalysed by glycolate dehydrogenase FAD-linked subunit: Gbro_4261.
- Hydrogen peroxide => Oxygen. 2 Hydrogen peroxide <=> Oxygen + 2 H2O (R00009, EC 1.11.1.6). Catalysed by catalase: Gbro_2517.
- Glyoxylate + L-Glutamate => 2-Oxoglutarate + Glycine. Glycine + 2-Oxoglutarate <=> Glyoxylate + L-Glutamate (R00372, EC 2.6.1.-). Catalysed by 2-aminoadipate transaminase: Gbro_4078.
- Glyoxylate => Glycine. L-Alanine + Glyoxylate <=> Pyruvate + Glycine (R00369, EC 2.6.1.-). Catalysed by 2-aminoadipate transaminase: Gbro_4078.
- Glycine => L-Serine. 5,10-Methylenetetrahydrofolate + Glycine + H2O <=> Tetrahydrofolate + L-Serine (R00945, EC 2.1.2.1). Catalysed by glycine hydroxymethyltransferase: Gbro_1663, Gbro_1912.
- Glycine => Ammonia. Glycine + Tetrahydrofolate + NAD+ <=> 5,10-Methylenetetrahydrofolate + Ammonia + CO2 + NADH + H+ (R01221, EC 1.4.1.27). Catalysed by glycine cleavage system P protein (glycine dehydrogenase): Gbro_2769; dihydrolipoyl dehydrogenase: Gbro_0745; glycine cleavage system T protein (aminomethyltransferase): Gbro_3071; glycine cleavage system H protein: Gbro_2776.
- Formate <=> CO2. Formate + NAD+ <=> H+ + CO2 + NADH (R00519, EC 1.17.1.9). Catalysed by formate dehydrogenase major subunit: Gbro_3574, Gbro_3575; formate dehydrogenase iron-sulfur subunit: Gbro_3576.
- 2-Oxoglutarate + Glyoxylate => 2-Hydroxy-3-oxoadipate. 2-Hydroxy-3-oxoadipate + CO2 <=> 2-Oxoglutarate + Glyoxylate (R00474, EC 2.2.1.5). Catalysed by multifunctional 2-oxoglutarate metabolism enzyme: Gbro_1883.
- Glycolate => Glyoxylate. Glycolate + Acceptor <=> Glyoxylate + Reduced acceptor (R00476, EC 1.1.99.14). Catalysed by glycolate dehydrogenase FAD-linked subunit: Gbro_4261.
- L-Glutamate => L-Glutamine. ATP + L-Glutamate + Ammonia <=> ADP + Orthophosphate + L-Glutamine (R00253, EC 6.3.1.2). Catalysed by glutamine synthetase: Gbro_1311, Gbro_3080, Gbro_3089, Gbro_4807.
- Hydroxypyruvate <=> 2-Hydroxy-3-oxopropanoate (R01394, EC 5.3.1.22). Catalysed by hydroxypyruvate isomerase: Gbro_0339.
- D-Glycerate => 2-Phospho-D-glycerate. D-Glycerate + ATP <=> 2-Phospho-D-glycerate + ADP (R08572, EC 2.7.1.165). Catalysed by glycerate 2-kinase: Gbro_3065.
- Acetate => Acetyl-CoA. ATP + Acetate + CoA <=> AMP + Diphosphate + Acetyl-CoA (R00235, EC 6.2.1.1). Catalysed by acetyl-CoA synthetase: Gbro_0083, Gbro_0513.
- N-Formylderivatives => Formate. Formamide + H2O <=> Formate + Ammonia (R00524, EC 3.5.1.49). Catalysed by formamidase: Gbro_0076.
- N-Formylderivatives => Formate. 10-Formyltetrahydrofolate + H2O <=> Formate + Tetrahydrofolate (R00944, EC 3.5.1.10). Catalysed by formyltetrahydrofolate deformylase: Gbro_0786.

The pathway described above: Glyoxylate and dicarboxylate metabolism - Gordonia bronchialis
KEGG pathway gbr00630
Class: Metabolism > Carbohydrate metabolism

[Modules complete in this genome]
- Glyoxylate cycle (M00012)
- Propanoyl-CoA metabolism, propanoyl-CoA => succinyl-CoA (M00741)
- Glycine cleavage system (M00621)
